Organism: Crenobacter intestini. Proteins placed by automatic annotation (unreviewed entries).

Sub-pathway: N(2)-acetyl-L-ornithine from L-glutamate
Step 1 of 4: amino-acid N-acetyltransferase (EC 2.3.1.1). Genes: argA (E5K04_09610, A0A4T0UUI2)
  L-glutamate + acetyl-CoA = N-acetyl-L-glutamate + CoA + H(+) [RHEA:24292]
Step 2 of 4: acetylglutamate kinase (EC 2.7.2.8). Genes: argB (E5K04_06230, A0A4T0UZU6)
  N-acetyl-L-glutamate + ATP = N-acetyl-L-glutamyl 5-phosphate + ADP [RHEA:14629]
Step 3 of 4: N-acetyl-gamma-glutamyl-phosphate reductase (EC 1.2.1.38). Genes: argC (E5K04_05825, A0A4T0UZN3)
  N-acetyl-L-glutamate 5-semialdehyde + phosphate + NADP(+) = N-acetyl-L-glutamyl 5-phosphate + NADPH + H(+) [RHEA:21588]
Step 4 of 4: acetylornithine transaminase (EC 2.6.1.11). Genes: argD (E5K04_01305, A0A4T0V5Q1)
  N(2)-acetyl-L-ornithine + 2-oxoglutarate = N-acetyl-L-glutamate 5-semialdehyde + L-glutamate [RHEA:18049]

Sub-pathway: carbamoyl phosphate from bicarbonate
Step 1 of 1: carbamoyl-phosphate synthase (glutamine-hydrolyzing) (EC 6.3.5.5). Genes: carA (E5K04_14240, A0A4T0UKH7)
  hydrogencarbonate + L-glutamine + 2 ATP + H2O = carbamoyl phosphate + L-glutamate + 2 ADP + phosphate + 2 H(+) [RHEA:18633]
  L-glutamine + H2O = L-glutamate + NH4(+) [RHEA:15889]
Step 1 of 1: carbamoyl-phosphate synthase (glutamine-hydrolyzing) (EC 6.3.5.5); carbamoyl-phosphate synthase (ammonia) (EC 6.3.4.16). Genes: carB (E5K04_14230, A0A4T0UKV5)
  hydrogencarbonate + L-glutamine + 2 ATP + H2O = carbamoyl phosphate + L-glutamate + 2 ADP + phosphate + 2 H(+) [RHEA:18633]
  hydrogencarbonate + NH4(+) + 2 ATP = carbamoyl phosphate + 2 ADP + phosphate + 2 H(+) [RHEA:18029]

Sub-pathway: L-arginine from L-ornithine and carbamoyl phosphate
Step 1 of 3: ornithine carbamoyltransferase (EC 2.1.3.3). Genes: E5K04_16465 (A0A4T0UIP3), E5K04_07395 (A0A4T0UXF5), E5K04_05660 (A0A4T0UZS5), E5K04_05450 (A0A4T0V077)
  carbamoyl phosphate + L-ornithine = L-citrulline + phosphate + H(+) [RHEA:19513]
Step 2 of 3: argininosuccinate synthase (EC 6.3.4.5). Genes: argG (E5K04_06770, A0A4T0UY50)
  L-citrulline + L-aspartate + ATP = 2-(N(omega)-L-arginino)succinate + AMP + diphosphate + H(+) [RHEA:10932]
Step 3 of 3: argininosuccinate lyase (EC 4.3.2.1). Genes: argH (E5K04_11375, A0A4T0UQS4)
  2-(N(omega)-L-arginino)succinate = fumarate + L-arginine [RHEA:24020]

Pathway: L-arginine biosynthesis (amino-acid biosynthesis) in Crenobacter intestini.
